Organism: Homo sapiens

Components:
1. CCDC102B (Coiled-coil domain-containing protein 102B, UniProt Q68D86)
2. CCDC102A (Coiled-coil domain-containing protein 102A, UniProt Q96A19)
3. PAWR (PRKC apoptosis WT1 regulator protein, UniProt Q96IZ0)

hu.MAP: huMAP3_08035.1
Evidence: machine learning method evidence used in automatic assertion (ECO:0008004)

Complex: Predicted complex CCDC102A-CCDC102B-PAWR
Complex Portal accession: CPX-21681